Oxidoreductases: acting on superoxide as acceptor (EC 1.15) in the metabolic network bigg_iAF987 of Geobacter metallireducens (strain ATCC 53774 / DSM 7210 / GS-15)

- Superoxide dismutase (SPODM): 2 superoxide + 2 H(+) => H2O2 + O2 [cytoplasm]. Genes: Gmet_2410. EC 1.15.1.1
